RNA processing > organelle machinery > RNA modification > C-to-U RNA editing > PPR-type RNA editing factor activities > RNA editing factor (CRR2)
Vanilla planifolia, MapMan bin assignment (PLAZA 5.0)

Identifier: 16.11.3.3.4.62
Parent bin: RNA processing > organelle machinery > RNA modification > C-to-U RNA editing > PPR-type RNA editing factor activities

Genes assigned to this bin (1):
- HPP92_012615
